A KEGG organism pathway
Organism: Stackebrandtia nassauensis (Prokaryotes > Bacteria > Actinomycetota > Stackebrandtia)
The steps and any description are KEGG's general ones. This genome's genes are matched to them by orthology.

Reactions
* (3S,6R)-6-Isopropenyl-3-methyl-2-oxo-oxepanone => (5R)-6-Hydroxy-5-isopropenyl-2-methylhexanoate. (3S,6R)-6-Isopropenyl-3-methyl-2-oxo-oxepanone + H2O <=> (5R)-6-Hydroxy-5-isopropenyl-2-methylhexanoate (R06391, EC 3.1.1.83). Catalysed by epsilon-lactone hydrolase: Snas_2426, Snas_4574.
* (4R,7R)-4-Isopropenyl-7-methyl-2-oxo-oxepanone => (3R)-6-Hydroxy-3-isopropenyl-heptanoate. (4R,7R)-4-Isopropenyl-7-methyl-2-oxo-oxepanone + H2O <=> (3R)-6-Hydroxy-3-isopropenyl-heptanoate (R06390, EC 3.1.1.83). Catalysed by epsilon-lactone hydrolase: Snas_2426, Snas_4574.
* Perillyl aldehyde => Perillic acid. Perillyl aldehyde + H2O + NAD+ <=> Perillic acid + NADH + H+ (R06366, EC 1.2.1.3). Catalysed by aldehyde dehydrogenase (NAD+): Snas_0742.
* (3S,6S)-6-Isopropenyl-3-methyl-2-oxo-oxepanone => (5S)-6-Hydroxy-5-isopropenyl-2-methylhexanoate. (3S,6S)-6-Isopropenyl-3-methyl-2-oxo-oxepanone + H2O <=> (5S)-6-Hydroxy-5-isopropenyl-2-methylhexanoate (R06393, EC 3.1.1.83). Catalysed by epsilon-lactone hydrolase: Snas_2426, Snas_4574.
* (4S,7R)-4-Isopropenyl-7-methyl-2-oxo-oxepanone => (3S)-6-Hydroxy-3-isopropenyl-heptanoate. (4S,7R)-4-Isopropenyl-7-methyl-2-oxo-oxepanone + H2O <=> (3S)-6-Hydroxy-3-isopropenyl-heptanoate (R06392, EC 3.1.1.83). Catalysed by epsilon-lactone hydrolase: Snas_2426, Snas_4574.

The pathway described above: Limonene and pinene degradation - Stackebrandtia nassauensis
KEGG pathway sna00903
Class: Metabolism > Metabolism of terpenoids and polyketides
